Clusters of the STRING functional association network
Organism: Lactiplantibacillus pentosus
Each line gives the genes, then the name.

BB562_01530, BB562_01520, GCA_001188985_00606, GCA_001188985_00607, GCA_001188985_00608, GCA_001188985_00609, BB562_07695, BB562_03690 -> Mixed, incl. Solute:cation symporter activity, and Beta-galactosidase
cshA, BB562_07065, BB562_08135, BB562_12380, BB562_05810 -> Helicase superfamily c-terminal domain, and AAA C-terminal domain
GCA_001188985_00647, GCA_001188985_00648, GCA_001188985_00649, GCA_001188985_00650, GCA_001188985_00651 -> Pentose catabolic process, and Periplasmic binding protein domain
GCA_001188985_00626, GCA_001188985_00627, GCA_001188985_00628, GCA_001188985_00629, GCA_001188985_00630, GCA_001188985_00631, GCA_001188985_00632, GCA_001188985_00633, GCA_001188985_00670, GCA_001188985_00671, GCA_001188985_00672, GCA_001188985_00673, BB562_15905, GCA_001188985_00722, BB562_15900, BB562_15895, BB562_15885, BB562_15880, BB562_15870, BB562_08010, GCA_001188985_01295, BB562_12480, BB562_12485, GCA_001188985_02647, GCA_001188985_02648, GCA_001188985_02649, GCA_001188985_02650, GCA_001188985_02651, BB562_03105, BB562_03110, BB562_10950, BB562_10945, BB562_10940, BB562_10935, GCA_001188985_03326 -> Mixed, incl. Helix_turn_helix, arabinose operon control protein, and Rhamnose metabolic process
GCA_001188985_00670, GCA_001188985_00671, GCA_001188985_00672, GCA_001188985_00673, BB562_15905, GCA_001188985_00722, BB562_15900, BB562_15895, BB562_15885, BB562_15880, BB562_15870, BB562_08010, GCA_001188985_01295, GCA_001188985_02651, BB562_03105, BB562_03110, BB562_10950, BB562_10945, BB562_10940, BB562_10935, GCA_001188985_03326 -> Mixed, incl. Helix_turn_helix, arabinose operon control protein, and Bacterial alpha-L-rhamnosidase 6 hairpin glycosidase domain
GCA_001188985_00670, GCA_001188985_00671, GCA_001188985_00672, GCA_001188985_00673, BB562_10950, BB562_10945, BB562_10940, BB562_10935 -> Mixed, incl. ROK family, and Alpha/beta hydrolase fold
BB562_15900, BB562_15895, BB562_15885, BB562_15880, BB562_15870 -> Alpha-L-rhamnosidase N-terminal domain, and Helix_turn_helix, arabinose operon control protein
GCA_001188985_00626, GCA_001188985_00627, GCA_001188985_00628, GCA_001188985_00629, GCA_001188985_00630, GCA_001188985_00631, GCA_001188985_00632, GCA_001188985_00633, BB562_12480, BB562_12485, GCA_001188985_02647, GCA_001188985_02648, GCA_001188985_02649, GCA_001188985_02650 -> Mixed, incl. Rhamnose metabolic process, and Sulfuric ester hydrolase activity
GCA_001188985_00627, GCA_001188985_00628, GCA_001188985_00629, GCA_001188985_00630, GCA_001188985_00631 -> Rhamnose metabolic process
BB562_12480, BB562_12485, GCA_001188985_02647, GCA_001188985_02648, GCA_001188985_02649, GCA_001188985_02650 -> Mixed, incl. Sulfuric ester hydrolase activity, and PTS system, Lactose/Cellobiose specific IIA subunit
GCA_001188985_00636, GCA_001188985_00637, GCA_001188985_00638, GCA_001188985_00639, GCA_001188985_00640, GCA_001188985_00641, GCA_001188985_00642, GCA_001188985_00643, GCA_001188985_00644, GCA_001188985_00645, GCA_001188985_00646, BB562_08975, BB562_08980 -> Mixed, incl. Prolyl oligopeptidase family, and N-acetylneuraminate catabolic process
BB562_03260, uvrC, uvrA, uvrB, BB562_10715 -> Excinuclease repair complex
GCA_001188985_00636, GCA_001188985_00637, GCA_001188985_00638, GCA_001188985_00639, GCA_001188985_00640, GCA_001188985_00641, GCA_001188985_00642, GCA_001188985_00646 -> Mixed, incl. N-acetylneuraminate catabolic process, and Sodium/hydrogen exchanger family
BB562_03850, BB562_03835, BB562_03830, BB562_14595, BB562_14600, BB562_01740, BB562_01735, BB562_01730, BB562_01725, BB562_01720, BB562_00690, GCA_001188985_00379, BB562_00685, BB562_00680, BB562_00675, BB562_00670, BB562_00400, GCA_001188985_00442, GCA_001188985_00443, BB562_00115, BB562_03230, BB562_07450, BB562_08170, BB562_12940, BB562_14185, BB562_14210, BB562_14215, BB562_14220, BB562_06305, BB562_04650, BB562_04645, BB562_04410, ybaK, BB562_04400, BB562_04000, BB562_03995, BB562_02285, BB562_10770 -> Mixed, incl. Riboflavin metabolic process, and The UbiC transcription regulator-associated (UTRA) domain is a conserved ligand-binding domain that has a similar fold to PUBMED:12757941. It is believed to modulate activity of bacterial transcription factors in response to binding small molecules.
BB562_03830, BB562_01740, BB562_01735, BB562_01730, BB562_01725, BB562_01720, BB562_00115, BB562_08170, BB562_12940, BB562_06305, BB562_04650, BB562_04645, BB562_04000, BB562_03995, BB562_10770 -> Cof family, and Riboflavin metabolic process
BB562_03830, BB562_00115, BB562_08170, BB562_12940, BB562_06305, BB562_04650, BB562_04645, BB562_10770 -> Cof family, and Sucrose-6F-phosphate phosphohydrolase
BB562_01740, BB562_01735, BB562_01730, BB562_01725, BB562_01720 -> Mixed, incl. AraC-type arabinose-binding/dimerisation domain, and Maltose/galactoside acetyltransferase
BB562_03850, BB562_00690, GCA_001188985_00379, BB562_00685, BB562_00680, BB562_00675, BB562_00670, BB562_00400, GCA_001188985_00442, GCA_001188985_00443, BB562_03230, BB562_14185, BB562_14210, BB562_14215, BB562_14220, BB562_04410, ybaK, BB562_04400, BB562_02285 -> Mixed, incl. The UbiC transcription regulator-associated (UTRA) domain is a conserved ligand-binding domain that has a similar fold to PUBMED:12757941. It is believed to modulate activity of bacterial transcription factors in response to binding small molecules., and Cupin domain
BB562_03850, BB562_03230, BB562_14185, BB562_14210, BB562_14215, BB562_14220, BB562_02285 -> The UbiC transcription regulator-associated (UTRA) domain is a conserved ligand-binding domain that has a similar fold to PUBMED:12757941. It is believed to modulate activity of bacterial transcription factors in response to binding small molecules., and Cupin domain
BB562_00690, GCA_001188985_00379, BB562_00685, BB562_00680, BB562_00675, BB562_00670 -> Mixed, incl. Transcriptional regulator PadR-like family, and UbiC transcription regulator-associated
GCA_001188985_00088, GCA_001188985_00089, GCA_001188985_00090, GCA_001188985_00091, BB562_01675, rihC, GCA_001188985_00180, BB562_00830, BB562_00545, GCA_001188985_00411, cas2, cas1, cas9, BB562_00525, BB562_00520, BB562_00515, BB562_00510, BB562_00505, BB562_00500, BB562_00495, GCA_001188985_00422, rbsK, rbsD, BB562_16200, GCA_001188985_00610, GCA_001188985_00611, GCA_001188985_00612, GCA_001188985_00613, GCA_001188985_00614, GCA_001188985_00615, GCA_001188985_00616, GCA_001188985_00617, GCA_001188985_00618, GCA_001188985_00619, BB562_15425, GCA_001188985_00990, BB562_07855, BB562_07865, BB562_07870, BB562_07955, BB562_09750, BB562_09755, BB562_09760, BB562_09765, BB562_09770, BB562_09775, BB562_09780, cas1-2, BB562_12990, BB562_04685, BB562_04635, BB562_04630, BB562_04625, BB562_14745, BB562_14750, BB562_03670, BB562_03675 -> Mixed, incl. Response to virus, and Inositol catabolic process
GCA_001188985_00088, GCA_001188985_00089, GCA_001188985_00090, GCA_001188985_00091, BB562_01675, rihC, GCA_001188985_00180, BB562_00830, BB562_00505, BB562_00500, BB562_00495, GCA_001188985_00422, rbsK, rbsD, BB562_16200, GCA_001188985_00610, GCA_001188985_00611, GCA_001188985_00612, GCA_001188985_00613, GCA_001188985_00614, GCA_001188985_00615, GCA_001188985_00616, GCA_001188985_00617, GCA_001188985_00618, GCA_001188985_00619, BB562_15425, BB562_07855, BB562_07865, BB562_07870, BB562_07955, BB562_12990, BB562_04685, BB562_04635, BB562_04630, BB562_04625, BB562_14745, BB562_14750, BB562_03670, BB562_03675 -> Mixed, incl. Inositol catabolic process, and Inosine-uridine preferring nucleoside hydrolase
GCA_001188985_00088, GCA_001188985_00089, GCA_001188985_00090, GCA_001188985_00091, BB562_01675, rihC, GCA_001188985_00180, BB562_00830, BB562_00505, BB562_00500, BB562_00495, GCA_001188985_00422, rbsK, rbsD, BB562_16200, GCA_001188985_00610, GCA_001188985_00611, GCA_001188985_00612, GCA_001188985_00613, GCA_001188985_00614, GCA_001188985_00615, GCA_001188985_00616, GCA_001188985_00617, GCA_001188985_00618, GCA_001188985_00619, BB562_15425, BB562_07955, BB562_12990, BB562_04685, BB562_04635, BB562_04630, BB562_04625, BB562_03670, BB562_03675 -> Mixed, incl. Inositol catabolic process, and Inosine-uridine preferring nucleoside hydrolase
BB562_00830, BB562_00505, BB562_00500, BB562_00495, GCA_001188985_00422, GCA_001188985_00610, GCA_001188985_00611, GCA_001188985_00612, GCA_001188985_00613, GCA_001188985_00614, GCA_001188985_00615, GCA_001188985_00616, GCA_001188985_00617, GCA_001188985_00618, GCA_001188985_00619, BB562_07955, BB562_12990, BB562_04635, BB562_04630, BB562_04625 -> Inositol catabolic process, and Alcohol dehydrogenase GroES-like domain
GCA_001188985_00610, GCA_001188985_00612, GCA_001188985_00613, GCA_001188985_00614, GCA_001188985_00615, GCA_001188985_00616, GCA_001188985_00617, GCA_001188985_00618, GCA_001188985_00619, BB562_12990 -> Inositol catabolic process, and Protein targeting to ER
GCA_001188985_00612, GCA_001188985_00613, GCA_001188985_00615, GCA_001188985_00616, GCA_001188985_00617 -> Oxidoreductase family, C-terminal alpha/beta domain, and Xylose isomerase-like TIM barrel
BB562_00830, BB562_00505, BB562_00500, BB562_00495, GCA_001188985_00422, GCA_001188985_00611, BB562_07955 -> Alcohol dehydrogenase GroES-like domain, and Beta-lactamase activity
GCA_001188985_00088, GCA_001188985_00089, GCA_001188985_00090, GCA_001188985_00091, BB562_01675, rihC, GCA_001188985_00180, rbsK, rbsD, BB562_16200, BB562_15425, BB562_04685, BB562_03670, BB562_03675 -> Mixed, incl. Ribonucleoside hydrolase-like, and D-ribose metabolic process
GCA_001188985_00088, GCA_001188985_00089, GCA_001188985_00090, GCA_001188985_00091, rbsK, rbsD, BB562_16200 -> Mixed, incl. D-ribose metabolic process, and Sugar transport protein
nfo, BB562_08705, asnS, BB562_08715, BB562_08720, dinG, polA, gatB, gatA, gatC, BB562_11640, ligA, pcrA, xth, addA, rexB, nth -> Mixed, incl. Base excision repair, and glutaminyl-tRNA synthase (glutamine-hydrolyzing) activity
BB562_07855, BB562_07865, BB562_07870, BB562_14745, BB562_14750 -> Mixed, incl. Alcohol dehydrogenase-like, N-terminal, and Helix_turn_helix, Deoxyribose operon repressor
nfo, BB562_08705, asnS, BB562_08715, BB562_08720, dinG, polA, xth, addA, rexB, nth -> Mixed, incl. Base excision repair, and Double-strand break repair via homologous recombination
BB562_00545, GCA_001188985_00411, cas2, cas1, cas9, BB562_00525, BB562_00520, BB562_00515, BB562_00510, BB562_09750, BB562_09755, BB562_09760, BB562_09765, BB562_09770, BB562_09775, BB562_09780, cas1-2 -> Response to virus, and Exonuclease domain in DNA-polymerase alpha and epsilon chain, ribonuclease T and other exonucleases
BB562_00545, GCA_001188985_00411, cas2, cas1, cas9 -> Antiviral defense
BB562_08705, asnS, BB562_08715, BB562_08720, dinG, polA -> Mixed, incl. 3-5 exonuclease activity, and tRNA synthetases class II (D, K and N)
BB562_09750, BB562_09755, BB562_09760, BB562_09765, BB562_09770 -> CRISPR-cas system
dsdA, BB562_03820, BB562_14515, sdaAA, sdaAB, BB562_14530, BB562_00210, BB562_00205, BB562_16310, BB562_15675, BB562_15250, BB562_08425, BB562_08430, GCA_001188985_01458, BB562_08835, BB562_08840, BB562_09145, BB562_09150, BB562_09155, GCA_001188985_01516, GCA_001188985_01517, GCA_001188985_01525, BB562_12495, BB562_13195, BB562_16385, BB562_04310, GCA_001188985_02642, BB562_10350, BB562_10345, BB562_10330, BB562_10325, BB562_10320, GCA_001188985_03043, BB562_02735, nnrD -> Mixed, incl. Vitamin B6 binding, and Organic acid transmembrane transporter activity
dsdA, BB562_03820, BB562_14515, sdaAA, sdaAB, BB562_14530, BB562_15675, BB562_15250, BB562_08425, BB562_08430, GCA_001188985_01458, BB562_08835, BB562_08840, BB562_09145, BB562_09150, BB562_13195, BB562_16385, BB562_04310, GCA_001188985_02642, BB562_10350, BB562_10345, BB562_10330, BB562_10325, BB562_10320, GCA_001188985_03043, nnrD -> Mixed, incl. Ammonia-lyase activity, and Transaminase activity
dsdA, BB562_14515, sdaAA, sdaAB, BB562_14530, BB562_15250, BB562_08425, BB562_08430, GCA_001188985_01458, BB562_08835, BB562_08840, BB562_09145, BB562_09150, BB562_16385, BB562_10350, BB562_10345, BB562_10330, BB562_10325, BB562_10320, GCA_001188985_03043, nnrD -> Mixed, incl. Ammonia-lyase activity, and Transaminase activity
BB562_15250, GCA_001188985_01458, BB562_08835, BB562_08840, BB562_09145, BB562_09150, BB562_16385, BB562_10350, BB562_10345, BB562_10330, BB562_10325, BB562_10320, GCA_001188985_03043 -> Mixed, incl. Amino acid/polyamine transporter I, and Transaminase activity
